MapMan bin: Redox homeostasis > glutathione-based redox regulation > glutathione S-transferase activities > class theta glutathione S-transferase
Species: Daucus carota
Database: MapMan bin assignment (PLAZA 5.0)
Identifier: 10.3.3.2
Parent bin: Redox homeostasis > glutathione-based redox regulation > glutathione S-transferase activities

Genes assigned to this bin (2):
- DCAR_004645
- DCAR_008404
